L-isoleucine biosynthesis in Bifidobacterium scardovii

Class: Amino-acid biosynthesis. Proteins placed by automatic annotation (unreviewed entries).

Sub-pathway: L-isoleucine from 2-oxobutanoate
Step 1 of 4: acetolactate synthase (EC 2.2.1.6). Genes: BSCA_0316 (A0A087D381), BSCA_0317 (A0A087D382)
  2 pyruvate + H(+) = (2S)-2-acetolactate + CO2 [RHEA:25249]
Step 2 of 4: ketol-acid reductoisomerase (NADP(+)) (EC 1.1.1.86); ketol-acid reductoisomerase [NAD(P)(+)] (EC 1.1.1.383). Genes: ilvC (BSCA_0133, A0A087DDP3), ilvC (BSCA_0135, A0A087DDP5)
  (2R)-2,3-dihydroxy-3-methylbutanoate + NADP(+) = (2S)-2-acetolactate + NADPH + H(+) [RHEA:22068]
  (2R,3R)-2,3-dihydroxy-3-methylpentanoate + NADP(+) = (S)-2-ethyl-2-hydroxy-3-oxobutanoate + NADPH + H(+) [RHEA:13493]
Step 3 of 4: dihydroxy-acid dehydratase (EC 4.2.1.9). Genes: ilvD (BSCA_2034, A0A087D745)
  (2R,3R)-2,3-dihydroxy-3-methylpentanoate = (S)-3-methyl-2-oxopentanoate + H2O [RHEA:27694]
  (2R)-2,3-dihydroxy-3-methylbutanoate = 3-methyl-2-oxobutanoate + H2O [RHEA:24809]
Step 4 of 4: branched-chain-amino-acid transaminase (EC 2.6.1.42). Genes: BSCA_1425 (A0A087DFU8)
  L-leucine + 2-oxoglutarate = 4-methyl-2-oxopentanoate + L-glutamate [RHEA:18321]
  L-valine + 2-oxoglutarate = 3-methyl-2-oxobutanoate + L-glutamate [RHEA:24813]
  L-isoleucine + 2-oxoglutarate = (S)-3-methyl-2-oxopentanoate + L-glutamate [RHEA:24801]
